# RNA processing > mRNA silencing > transacting siRNA pathway > DRB4-DRB7.1 dsRNA-binding regulator complex > component DRB7

Organism: Fragaria vesca
Source: MapMan bin assignment (PLAZA 5.0)

Genes assigned to this bin (1):
- FvH4_1g01480

Identifier: 16.9.1.4.2
Parent bin: RNA processing > mRNA silencing > transacting siRNA pathway > DRB4-DRB7.1 dsRNA-binding regulator complex
